superpathway of L-isoleucine biosynthesis I

Organism: Anacardium occidentale
Source: CashewCyc enzyme list, placed on PMN pathways by enzyme name (computationally predicted pathway/genome database)

Reactions in order:
[L-aspartate biosynthesis]
1. oxaloacetate + L-glutamate <=> L-aspartate + 2-oxoglutarate (EC 2.6.1.1; ASPAMINOTRANS-RXN)
   enzyme: aspartate transaminase, encoded by Anaoc.0014s0684, Anaoc.0014s0683, Anaoc.0001s0250, Anaoc.0018s0348, Anaoc.0001s1167, Anaoc.0022s0094, Anaoc.0013s0084, Anaoc.1296s0003, Anaoc.0805s0003, Anaoc.0013s0344, Anaoc.0013s0617, Anaoc.0843s0007, Anaoc.0013s0345
[L-homoserine biosynthesis]
2. L-aspartate + ATP => L-aspartyl-4-phosphate + ADP (EC 2.7.2.4; ASPARTATEKIN-RXN)
   enzyme: aspartate kinase, encoded by Anaoc.0014s0744, Anaoc.0012s0092, Anaoc.0012s0083, Anaoc.0012s0091, Anaoc.0006s0554, Anaoc.0901s0015, Anaoc.0009s1330
3. L-aspartyl-4-phosphate + NADPH + H+ <=> L-aspartate 4-semialdehyde + phosphate + NADP+ (EC 1.2.1.11; ASPARTATE-SEMIALDEHYDE-DEHYDROGENASE-RXN)
   enzyme: aspartate-semialdehyde dehydrogenase, encoded by Anaoc.0002s0196, Anaoc.0669s0009
4. L-aspartate 4-semialdehyde + NAD(P)H + H+ => L-homoserine + NAD(P)+ (EC 1.1.1.3; HOMOSERDEHYDROG-RXN)
   enzyme: homoserine dehydrogenase, encoded by Anaoc.0009s1330, Anaoc.0012s0075, Anaoc.0012s0082, Anaoc.0012s0092, Anaoc.0012s0083, Anaoc.0012s0091, Anaoc.0012s0062, Anaoc.0010s1184
[L-threonine biosynthesis]
5. L-homoserine + ATP => H+ + O-phospho-L-homoserine + ADP (EC 2.7.1.39; HOMOSERKIN-RXN)
   enzyme: homoserine kinase, encoded by Anaoc.0889s0004, Anaoc.0011s0250
6. O-phospho-L-homoserine + H2O => phosphate + L-threonine (EC 4.2.3.1; THRESYN-RXN)
   enzyme: threonine synthase, encoded by Anaoc.0007s0518, Anaoc.0004s1021, Anaoc.0019s0604
[L-isoleucine biosynthesis I (from threonine)]
7. L-threonine => (Z)-2-aminobutenoate + H2O (RXN-15122)
   enzyme: threonine deaminase, encoded by Anaoc.0689s0004, Anaoc.0001s0682
8. (Z)-2-aminobutenoate => 2-iminobutanoate (RXN-15121; spontaneous)
9. 2-iminobutanoate + H2O => 2-oxobutanoate + ammonium (EC 3.5.99.10; RXN-15123; spontaneous)
   follows step 7
10. H+ + pyruvate + 2-oxobutanoate => (S)-2-aceto-2-hydroxybutanoate + CO2 (EC 2.2.1.6; ACETOOHBUTSYN-RXN)
   no enzyme is linked to this step in the database
   follows step 7
11. H+ + (S)-2-aceto-2-hydroxybutanoate + NADPH => (R)-2,3-dihydroxy-3-methylpentanoate + NADP+ (EC 1.1.1.86; ACETOOHBUTREDUCTOISOM-RXN)
   no enzyme is linked to this step in the database
12. (R)-2,3-dihydroxy-3-methylpentanoate => (3S)-3-methyl-2-oxopentanoate + H2O (EC 4.2.1.9; DIHYDROXYMETVALDEHYDRAT-RXN)
   no enzyme is linked to this step in the database
13. L-glutamate + (3S)-3-methyl-2-oxopentanoate => L-isoleucine + 2-oxoglutarate (EC 2.6.1.42; BRANCHED-CHAINAMINOTRANSFERILEU-RXN)
   no enzyme is linked to this step in the database

Genes (33): Anaoc.0014s0684, Anaoc.0014s0683, Anaoc.0001s0250, Anaoc.0018s0348, Anaoc.0001s1167, Anaoc.0022s0094, Anaoc.0013s0084, Anaoc.1296s0003, Anaoc.0805s0003, Anaoc.0013s0344, Anaoc.0013s0617, Anaoc.0843s0007, Anaoc.0013s0345, Anaoc.0014s0744, Anaoc.0012s0092, Anaoc.0012s0083, Anaoc.0012s0091, Anaoc.0006s0554, Anaoc.0901s0015, Anaoc.0009s1330, Anaoc.0002s0196, Anaoc.0669s0009, Anaoc.0012s0075, Anaoc.0012s0082, Anaoc.0012s0062, Anaoc.0010s1184, Anaoc.0889s0004, Anaoc.0011s0250, Anaoc.0007s0518, Anaoc.0004s1021, Anaoc.0019s0604, Anaoc.0689s0004, Anaoc.0001s0682

Identifier: PWY-3001
Pathway class: L-isoleucine Biosynthesis
Sub-pathways: L-isoleucine biosynthesis I (from threonine); L-threonine biosynthesis; L-homoserine biosynthesis; L-aspartate biosynthesis
Linked pathways: oxaloacetate -> TCA cycle I (prokaryotic)
Evidence in the reference record: computational

Summary (from the reference record of this pathway):
In AraCyc: This pathway has been computationally predicted to exist in Arabidopsis thaliana and has been filtered through a preliminary screen of human curation, during which it was assessed, based on various cues found in the literature (e.g.: chemical compounds found in Arabidopsis; mention of pathway/reactions), that the pathway might be relevant in Arabidopsis. Nevertheless, its existence in Arabidopsis requires to be experimentally ascertained. Further curation will ensue to confirm the first pass of validation.
